Tysnd1
Organism: Mus musculus (translated from human by orthology)
Evidence: text mining, prediction, high-throughput screens or automatic expansion of pathway diagrams; not curated as such by hand
Identifier: Q9DBA6
Protein name: Peroxisomal leader peptide-processing protease

Text-mined or predicted regulation:
- E2f4 (Transcription factor E2F4) regulates transcription of Tysnd1 [HTRIdb, PAZAR, DoRothEA confidence D; PMID 17531812]
- Transcription factors without a cited paper, each regulates transcription of Tysnd1: Ets1, Hnf4a, Tfap2c [PAZAR, DoRothEA confidence D]